Pathway: Vitamin B6 metabolism - Pantoea dispersa
KEGG pathway pdip00750
Organism: Pantoea dispersa (Prokaryotes > Bacteria > Enterobacteria > Pantoea)
Genes are placed on KEGG's reference pathway by orthology. The organism may not use every step.
Only part of this genome's gene assignments is listed here.
Class: Metabolism > Metabolism of cofactors and vitamins

[Pyridoxal phosphate biosynthesis, erythrose-4P => pyridoxal-P (module M00124, complete in this genome)]
Step 1: D-Erythrose 4-phosphate <=> 4-Phospho-D-erythronate. D-Erythrose 4-phosphate + NAD+ + H2O <=> 4-Phospho-D-erythronate + NADH + H+ (R01825, EC 1.2.1.72). Catalysed by D-erythrose 4-phosphate dehydrogenase: epd (KFZ74_03985).
Step 2: 4-Phospho-D-erythronate <=> 2-Oxo-3-hydroxy-4-phosphobutanoate. 4-Phospho-D-erythronate + NAD+ <=> 2-Oxo-3-hydroxy-4-phosphobutanoate + NADH + H+ (R04210, EC 1.1.1.290). Catalysed by erythronate-4-phosphate dehydrogenase: pdxB (KFZ74_06640).
Step 3: 2-Oxo-3-hydroxy-4-phosphobutanoate <=> O-Phospho-4-hydroxy-L-threonine. O-Phospho-4-hydroxy-L-threonine + 2-Oxoglutarate <=> 2-Oxo-3-hydroxy-4-phosphobutanoate + L-Glutamate (R05085, EC 2.6.1.52). Catalysed by phosphoserine aminotransferase: serC (KFZ74_13190).
Step 4: O-Phospho-4-hydroxy-L-threonine => 2-Amino-3-oxo-4-phosphonooxybutyrate. O-Phospho-4-hydroxy-L-threonine + NAD+ <=> 2-Amino-3-oxo-4-phosphonooxybutyrate + NADH + H+ (R05681, EC 1.1.1.262). Catalysed by 4-hydroxythreonine-4-phosphate dehydrogenase: pdxA (KFZ74_16710).
Step 5: 2-Amino-3-oxo-4-phosphonooxybutyrate => 3-Amino-2-oxopropyl phosphate. 2-Amino-3-oxo-4-phosphonooxybutyrate <=> 3-Amino-2-oxopropyl phosphate + CO2 (R07406, EC 1.1.1.262). Catalysed by 4-hydroxythreonine-4-phosphate dehydrogenase: pdxA.
Step 6: 3-Amino-2-oxopropyl phosphate => Pyridoxine phosphate. 3-Amino-2-oxopropyl phosphate + 1-Deoxy-D-xylulose 5-phosphate <=> Pyridoxine phosphate + Orthophosphate + 2 H2O (R05838, EC 2.6.99.2). Catalysed by pyridoxine 5-phosphate synthase: pdxJ (KFZ74_05120).
Step 7: Pyridoxine phosphate => Pyridoxal phosphate. Reaction R00278.

[Further reactions]
- O-Phospho-4-hydroxy-L-threonine => 4-Hydroxy-L-threonine. O-Phospho-4-hydroxy-L-threonine + H2O <=> 4-Hydroxy-L-threonine + Orthophosphate (R05086, EC 4.2.3.1). Catalysed by threonine synthase: thrC (KFZ74_03750).
- Pyridoxal => Pyridoxal phosphate. ATP + Pyridoxal <=> ADP + Pyridoxal phosphate (R00174, EC 2.7.1.35). Catalysed by pyridoxine kinase: pdxY (KFZ74_11330).
- Pyridoxine => Pyridoxine phosphate. ATP + Pyridoxine <=> ADP + Pyridoxine phosphate (R01909, EC 2.7.1.35). Catalysed by pyridoxine kinase: pdxY.
- Pyridoxamine => Pyridoxamine phosphate. ATP + Pyridoxamine <=> ADP + Pyridoxamine phosphate (R02493, EC 2.7.1.35). Catalysed by pyridoxine kinase: pdxY.

[Modules complete in this genome]
- Pyridoxal phosphate biosynthesis, erythrose-4P => pyridoxal-P (M00124)
